Malonyl-CoA biosynthesis in Roseivirga spongicola

Class: Lipid metabolism. Proteins placed by automatic annotation (unreviewed entries).

Sub-pathway: malonyl-CoA from acetyl-CoA
Step 1 of 1: biotin carboxylase (EC 6.3.4.14). Genes: AWW68_09115 (A0A150XBV0)
  N(6)-biotinyl-L-lysyl-[protein] + hydrogencarbonate + ATP = N(6)-carboxybiotinyl-L-lysyl-[protein] + ADP + phosphate + H(+) [RHEA:13501]
Step 1 of 1: acetyl-CoA carboxytransferase (EC 2.1.3.15). Genes: accA (AWW68_13505, A0A150X4S1), accD (AWW68_01445, A0A150XFI4)
  N(6)-carboxybiotinyl-L-lysyl-[protein] + acetyl-CoA = N(6)-biotinyl-L-lysyl-[protein] + malonyl-CoA [RHEA:54728]
